Phosphatidylinositol signaling pathway in Alca torda

Class: Signal transduction. Proteins placed by automatic annotation (unreviewed entries).

Member. Genes: Inpp4b (ALCTOR_R09408, A0A7K6Z0J6)
  1D-myo-inositol 3,4-bisphosphate + H2O = 1D-myo-inositol 3-phosphate + phosphate [RHEA:43388]
Member. Genes: Inpp4a (ALCTOR_R02903, A0A7K6YJ85)
  1D-myo-inositol 1,3,4-trisphosphate + H2O = 1D-myo-inositol 1,3-bisphosphate + phosphate [RHEA:43392]
  1D-myo-inositol 3,4-bisphosphate + H2O = 1D-myo-inositol 3-phosphate + phosphate [RHEA:43388]
